# Coronavirus disease - COVID-19 - Molossus molossus (Pallas's mastiff bat)
KEGG pathway mmf05171
Organism: Molossus molossus (Pallas's mastiff bat) (Eukaryotes > Animals > Mammals > Chiroptera)
Derived from the reference map by orthology, which does not show that the pathway is active here.
Class: Human Diseases > Infectious disease: viral

Coronavirus disease of 2019 (COVID-19) is a highly contagious respiratory infection that is caused by the severe acute respiratory syndrome coronavirus 2 (SARS-CoV-2). SARS-CoV-2 infects alveolar epithelial cells [mainly alveolar epithelial type 2 (AEC2) cells] through the angiotensin-converting enzyme 2 (ACE2) receptor. Upon the occupancy of ACE2 by SARS-CoV-2, the increased serum level of free Angiotensin II (Ang II) due to a reduction of ACE2-mediated degradation promotes activation of the NF-kappa B pathway via Ang II type 1 receptor (AT1R), followed by  interleukin-6 (IL-6) production. SARS-CoV-2 also activates the innate immune system; macrophage stimulation triggers the overproduction of pro-inflammatory cytokines, including IL-6, and the "cytokine storm", which results in systemic inflammatory response syndrome and multiple organ failure. The combined effects of complement activation, dysregulated neutrophilia, endothelial injury, and hypercoagulability appear to be intertwined to drive the severe features of COVID-19.

## Interactions and regulation (reference wiring, genes placed by orthology)
* Key: -> activation, -| inhibition, => induced expression, =| repressed expression, --- binding, -+- dissociation, ..> indirect effect, -/- lost interaction, ... state change.
* Angiotensin II -> AGTR1
* ACE2 -/- Angiotensin (1-7)
* Angiotensin (1-7) -/- MAS1
* CYBB -> Superoxide/Hydrogen peroxide
* Superoxide/Hydrogen peroxide -> NFKB1/RELA
* NFKB1/RELA => TNF; IL6; IL1B; IL12A/IL12B; 118628226 [MMP3]; MMP1; 118634634 [CCL2]; CXCL8/118626319 [IL8]/118636257 [IL8]
* TNF -> TNFRSF1A
* TNFRSF1A -> NFKBIA/NFKBIB (indirect effect)
* HBEGF -> EGFR
* ADAM17 -> TNF; HBEGF; IL6R
* RNA -/- the complex of RPS2 group (RPS2, RPS3, RPS3A, RPS4X, RPS5, RPS6, RPS7, RPS8, RPS9, RPS11, RPS12, RPS13, RPS14, RPS15, RPS15A, RPS16, RPS17, RPS18, RPS19, RPS20, RPS21, RPS23, RPS24, RPS25, RPS26, RPS27L, RPS27, RPS27A, RPS28, RPS29, FAU, RPSA, 118617405 [RP-S2e], 118623312 [RP-S2e], 118630739 [RP-S3e], 118617397 [RP-S3Ae], 118617432 [RP-S3Ae], 118621289 [RP-S3Ae], 118621710 [RP-S3Ae], 118624318 [RP-S3Ae], 118625040 [RP-S3Ae], 118625686 [RP-S3Ae], 118634070 [RP-S3Ae], 118635970 [RP-S3Ae], 118639872 [RP-S3Ae], 118619910 [RP-S4e], 118623211 [RP-S4e], 118632909 [RP-S6e], 118634553 [RP-S6e], 118641681 [RP-S6e], 118642003 [RP-S6e], 118629280 [RP-S7e], 118620090 [RP-S8e], 118620948 [RP-S10e], 118630467 [RP-S10e], 118616967 [RP-S12e], 118617409 [RP-S12e], 118619089 [RP-S12e], 118624109 [RP-S12e], 118635929 [RP-S12e], 118618632 [RP-S13e], 118618786 [RP-S13e], 118618804 [RP-S13e], 118629570 [RP-S14e], 118620768 [RP-S15e], 118619595 [RP-S15Ae], 118620949 [RP-S15Ae], 118627600 [RP-S15Ae], 118638729 [RP-S15Ae], 118625788 [RP-S17e], 118622798 [RP-S19e], 118622975 [RP-S19e], 118625795 [RP-S19e], 118616994 [RP-S20e], 118633352 [RP-S20e], 118616467 [RP-S21e], 118625787 [RP-S21e], 118624598 [RP-S23e], 118636441 [RP-S23e], 118615416 [RP-S24e], 118621669 [RP-S24e], 118625055 [RP-S24e], 118630108 [RP-S24e], 118626670 [RP-S25e], 118631370 [RP-S25e], 118636538 [RP-S25e], 118615900 [RP-S26e], 118627901 [RP-S26e], 118625500 [RP-S27e], 118626853 [RP-S27e], 118628735 [RP-S27e], 118629808 [RP-S27e], 118630904 [RP-S27e], 118632651 [RP-S27e], 118634345 [RP-S27e], 118641751 [RP-S27e], 118642470 [RP-S27e], 118623566 [RP-S27Ae], 118641724 [RP-S27Ae], 118624332 [RP-S28e], 118620020 [RP-S29e], 118622309 [RP-S29e], 118624638 [RP-S29e], 118636070 [RP-S29e], 118636535 [RP-S29e], 118641366 [RP-S29e], 118641447 [RP-S29e], 118637662 [RP-S30e], 118632334 [RP-SAe]) + RPL3 group (RPL3, RPL3L, RPL4, RPL5, RPL6, RPL7, RPL7A, RPL8, RPL9, RPL10, RPL10L, RPL10A, RPL11, RPL12, RPL13, RPL13A, RPL14, RPL15, RPL18, RPL18A, RPL19, RPL21, RPL22L1, RPL22, RPL23, RPL23A, RPL24, RSL24D1, RPL26L1, RPL26, RPL27A, RPL28, RPL29, RPL30, RPL31, RPL32, RPL34, RPL35, RPL35A, RPL36, RPL37, RPL37A, RPL38, RPL39, RPL36AL, RPLP0, RPLP1, RPLP2, 118626087 [RP-L4e], 118615896 [RP-L6e], 118621757 [RP-L6e], 118622638 [RP-L6e], 118622791 [RP-L6e], 118631373 [RP-L6e], 118632495 [RP-L6e], 118634777 [RP-L6e], 118635750 [RP-L6e], 118636275 [RP-L6e], 118636312 [RP-L6e], 118618929 [RP-L7e], 118626126 [RP-L7e], 118630902 [RP-L7e], 118630998 [RP-L7e], 118642906 [RP-L7e], 118616121 [RP-L7Ae], 118629085 [RP-L7Ae], 118637216 [RP-L8e], 118622910 [RP-L9e], 118625634 [RP-L9e], 118626155 [RP-L9e], 118629037 [RP-L9e], 118635482 [RP-L9e], 118640272 [RP-L9e], 118641452 [RP-L9e], 118643865 [RP-L9e], 118643918 [RP-L9e], 118639140 [RP-L10e], 118617703 [RP-L10Ae], 118625540 [RP-L11e], 118639204 [RP-L12e], 118624340 [RP-L13Ae], 118632691 [RP-L15e], 118617755 [RP-L17e], 118623298 [RP-L17e], 118631703 [RP-L17e], 118632931 [RP-L17e], 118632947 [RP-L17e], 118636691 [RP-L18Ae], 118641885 [RP-L19e], 118644022 [RP-L19e], 118616938 [RP-L21e], 118617103 [RP-L21e], 118618294 [RP-L21e], 118618876 [RP-L21e], 118619860 [RP-L21e], 118625146 [RP-L21e], 118626497 [RP-L21e], 118631723 [RP-L21e], 118633440 [RP-L21e], 118642517 [RP-L21e], 118631628 [RP-L22e], 118637780 [RP-L22e], 118620078 [RP-L23e], 118629560 [RP-L23e], 118633535 [RP-L23e], 118640653 [RP-L23e], 118615734 [RP-L23Ae], 118624999 [RP-L23Ae], 118637570 [RP-L23Ae], 118617131 [RP-L26e], 118621635 [RP-L26e], 118629338 [RP-L26e], 118629575 [RP-L26e], 118631090 [RP-L26e], 118641952 [RP-L26e], 118617234 [RP-L27e], 118627759 [RP-L27e], 118629423 [RP-L27e], 118630070 [RP-L27e], 118634804 [RP-L27e], 118634805 [RP-L27e], 118641421 [RP-L27e], 118636067 [RP-L27Ae], 118643832 [RP-L27Ae], 118622350 [RP-L28e], 118625579 [RP-L28e], 118641494 [RP-L28e], 118642662 [RP-L28e], 118633560 [RP-L29e], 118626947 [RP-L30e], 118628871 [RP-L30e], 118635634 [RP-L30e], 118642362 [RP-L30e], 118631061 [RP-L31e], 118633539 [RP-L31e], 118635355 [RP-L31e], 118636316 [RP-L31e], 118618980 [RP-L32e], 118620367 [RP-L32e], 118621826 [RP-L32e], 118623491 [RP-L32e], 118624319 [RP-L32e], 118624354 [RP-L32e], 118627196 [RP-L32e], 118628512 [RP-L32e], 118630990 [RP-L32e], 118631022 [RP-L32e], 118631159 [RP-L32e], 118634628 [RP-L32e], 118634662 [RP-L32e], 118639096 [RP-L32e], 118639355 [RP-L32e], 118643762 [RP-L32e], 118643995 [RP-L32e], 118616447 [RP-L34e], 118617720 [RP-L34e], 118620163 [RP-L34e], 118623881 [RP-L34e], 118639154 [RP-L34e], 118643979 [RP-L34e], 118618182 [RP-L35e], 118619229 [RP-L35e], 118615996 [RP-L35Ae], 118618383 [RP-L35Ae], 118619014 [RP-L35Ae], 118622211 [RP-L35Ae], 118622732 [RP-L35Ae], 118625294 [RP-L35Ae], 118625973 [RP-L35Ae], 118626626 [RP-L35Ae], 118626663 [RP-L35Ae], 118626820 [RP-L35Ae], 118630786 [RP-L35Ae], 118635513 [RP-L35Ae], 118635950 [RP-L35Ae], 118638242 [RP-L35Ae], 118616372 [RP-L36e], 118616936 [RP-L36e], 118619005 [RP-L36e], 118620197 [RP-L36e], 118620883 [RP-L36e], 118621765 [RP-L36e], 118622924 [RP-L36e], 118625393 [RP-L36e], 118630276 [RP-L36e], 118615892 [RP-L37e], 118618162 [RP-L37Ae], 118620116 [RP-L37Ae], 118621869 [RP-L37Ae], 118634700 [RP-L37Ae], 118636470 [RP-L37Ae], 118618147 [RP-L38e], 118626698 [RP-L38e], 118616821 [RP-L39e], 118617724 [RP-L39e], 118621978 [RP-L39e], 118624418 [RP-L39e], 118625854 [RP-L39e], 118632446 [RP-L39e], 118633890 [RP-L39e], 118635565 [RP-L39e], 118638666 [RP-L39e], 118638667 [RP-L39e], 118642785 [RP-L39e], 118617343 [RP-L40e], 118623534 [RP-L40e], 118623571 [RP-L40e], 118626147 [RP-L40e], 118626149 [RP-L40e], 118627687 [RP-L40e], 118631170 [RP-L40e], 118631901 [RP-L40e], 118625757 [RP-L44e], 118628385 [RP-L44e], 118634646 [RP-L44e], 118635940 [RP-L44e], 118626814 [RP-LP0], 118624374 [RP-LP1], 118629939 [RP-LP1], 118641474 [RP-LP1])
* IL6 -> IL6R
* IL6R -> IL6ST
* IL6ST -> JAK1
* JAK1 -> STAT3
* STAT3 -> NFKB1/RELA
* IL6 -> the complex of IL6R + IL6ST
* the complex of IL6R + IL6ST -> JAK1
* 118637096 [FCGR2A] -> SYK
* 118637096 [FCGR2A] -> MAPK1 group (MAPK1, MAPK3, MAPK13, MAPK14, MAPK12, MAPK11) (indirect effect)
* SYK -> PIK3CA group (PIK3CA, PIK3CD, PIK3CB, PIK3R2, PIK3R1, 118626685 [PIK3R1_2_3]); PLCG1/PLCG2
* PLCG1/PLCG2 -> Diacylglycerol
* Diacylglycerol -> PRKCA/PRKCB/PRKCG
* TLR2/TLR4 -> MYD88
* MYD88 -> IRAK1/IRAK4
* IRAK1/IRAK4 -> TRAF6
* TRAF6 -> the complex of MAP3K7 + TAB2
* TLR7/TLR8 -> IRAK1/IRAK4
* TLR3 -> TRAF3
* TRAF3 -> the complex of IKBKE + TBK1
* the complex of IKBKE + TBK1 -> IRF3 (phosphorylation)
* IRF3 => 118629333 [IFNA]/118629850 [IFNA]; IFNB1
* MAP3K7 -> MAPK9/MAPK8/MAPK10 (indirect effect)
* MAP3K7 -> CHUK/IKBKB/IKBKG (phosphorylation)
* MAPK9/MAPK8/MAPK10 -> JUN/FOS (phosphorylation)
* CHUK/IKBKB/IKBKG phosphorylates NFKBIB/NFKBIA
* ISG15 --- IFIH1
* IFIH1 -> MAVS
* MAVS -> TRAF3
* RIGI -> MAVS
* 118627674 [CASP1] -> IL1B
* ISG15 --- IRF3
* CGAS -> Cyclic GMP-AMP
* Cyclic GMP-AMP -> STING1
* STING1 --- TBK1
* TBK1 -> IRF3
* IFNAR1/IFNAR2 --- JAK1/TYK2
* JAK1/TYK2 -> STAT1; STAT2 (phosphorylation)
* STAT2 --- IRF9
* IRF9 => ADAR; OAS3 group (OAS3, OAS2, OAS1, 118635736 [OAS]); MX1/MX2; EIF2AK2
* STAT1 --- IRF9
* C1QA group (C1QA, C1QB, C1QC, C1R, C1S) -> C2; 118621124 [C4]
* CFB -> C3
* C3 -> C3AR1
* C5 -> C5 group (C5, C6, C7, C8A, C8B, C8G, C9); C5AR1
* C5AR1 -> 118636936 [SELP]; VWF (indirect effect)
* C6 group (C6, C7, C8A, C8B, C8G, C9) -> C5 group
* MBL2/118632571 [MBL] -> MASP1/MASP2
* MASP1/MASP2 -> MASP1; F2
* MASP1 -> CFD
* CFD -> C3
* F2 -> F13A1/118640649 [F13B]

## Genes
* PIK3CA (118617106): phosphatidylinositol 4,5-bisphosphate 3-kinase catalytic subunit alpha isoform isoform X1 [K00922; EC 2.7.1.153]
* PIK3CD (118626944): phosphatidylinositol 4,5-bisphosphate 3-kinase catalytic subunit delta isoform isoform X1 [K00922; EC 2.7.1.153]
* PIK3CB (118632927): phosphatidylinositol 4,5-bisphosphate 3-kinase catalytic subunit beta isoform isoform X1 [K00922; EC 2.7.1.153]
* PLCG1 (118618299): 1-phosphatidylinositol 4,5-bisphosphate phosphodiesterase gamma-1 isoform X1 [K01116; EC 3.1.4.11]
* ACE (118634520): angiotensin-converting enzyme [K01283; EC 3.4.15.1]
* F2 (118628654): prothrombin [K01313; EC 3.4.21.5]
* C1R (118623285): complement C1r subcomponent [K01330; EC 3.4.21.41]
* C1S (118624397): complement C1s subcomponent isoform X1 [K01331; EC 3.4.21.42]
* C2 (118621434): complement C2 [K01332; EC 3.4.21.43]
* CFD (118615470): complement factor D [K01334; EC 3.4.21.46]
* CFB (118621310): complement factor B [K01335; EC 3.4.21.47]
* 118627674: caspase-1-like [K01370; EC 3.4.22.36]
* MMP1 (118627979): interstitial collagenase [K01388; EC 3.4.24.7]
* 118628226: stromelysin-1-like [K01394; EC 3.4.24.17]
* NFKB1 (118624789): nuclear factor NF-kappa-B p105 subunit isoform X1 [K02580]
* NFKBIB (118638716): NF-kappa-B inhibitor beta [K02581]
* PIK3R2 (118616460): phosphatidylinositol 3-kinase regulatory subunit beta [K02649]
* 118626685: phosphatidylinositol 3-kinase regulatory subunit gamma isoform X1 [K02649]
* PIK3R1 (118642883): phosphatidylinositol 3-kinase regulatory subunit alpha isoform X1 [K02649]
* PRKCA (118633872): protein kinase C alpha type isoform X1 [K02677; EC 2.7.11.13]
* 118617703: 60S ribosomal protein L10a-like [K02865]
* RPL10A (118621084): 60S ribosomal protein L10a [K02865]
* RPL10 (118635730): 60S ribosomal protein L10 isoform X1 [K02866]
* 118639140: 60S ribosomal protein L10-like isoform X1 [K02866]
* RPL10L (118642063): LOW QUALITY PROTEIN: 60S ribosomal protein L10-like [K02866]
* 118625540: LOW QUALITY PROTEIN: 60S ribosomal protein L11-like [K02868]
* RPL11 (118627190): 60S ribosomal protein L11 [K02868]
* RPL12 (118629838): 60S ribosomal protein L12 [K02870]
* 118639204: 60S ribosomal protein L12-like [K02870]
* 118624340: 60S ribosomal protein L13a-like [K02872]
* RPL13A (118639100): 60S ribosomal protein L13a [K02872]
* RPL13 (118638684): 60S ribosomal protein L13 [K02873]
* RPL14 (118633145): 60S ribosomal protein L14 [K02875]
* 118632691: LOW QUALITY PROTEIN: 60S ribosomal protein L15-like [K02877]
* RPL15 (118633300): 60S ribosomal protein L15 [K02877]
* 118617755: 60S ribosomal protein L17-like [K02880]
* 118623298: 60S ribosomal protein L17-like [K02880]
* 118631703: 60S ribosomal protein L17-like [K02880]
* 118632931: 60S ribosomal protein L17 [K02880]
* 118632947: 60S ribosomal protein L17-like [K02880]
* RPL18A (118615369): 60S ribosomal protein L18a [K02882]
* 118636691: 60S ribosomal protein L18a-like [K02882]
* RPL18 (118638269): 60S ribosomal protein L18 [K02883]
* RPL19 (118634181): 60S ribosomal protein L19 [K02885]
* 118641885: 60S ribosomal protein L19-like [K02885]
* 118644022: 60S ribosomal protein L19 [K02885]
* 118616938: 60S ribosomal protein L21-like [K02889]
* 118617103: 60S ribosomal protein L21-like [K02889]
* 118618294: 60S ribosomal protein L21-like [K02889]
* 118618876: 60S ribosomal protein L21-like [K02889]
* 118619860: 60S ribosomal protein L21-like [K02889]
* RPL21 (118623961): 60S ribosomal protein L21 [K02889]
* 118625146: 60S ribosomal protein L21-like [K02889]
* 118626497: 60S ribosomal protein L21 [K02889]
* 118631723: 60S ribosomal protein L21-like [K02889]
* 118633440: 60S ribosomal protein L21-like [K02889]
* 118642517: 60S ribosomal protein L21-like [K02889]
* RPL22L1 (118617329): 60S ribosomal protein L22-like 1 [K02891]
* RPL22 (118626937): 60S ribosomal protein L22 isoform X1 [K02891]
* 118631628: 60S ribosomal protein L22-like [K02891]
* 118637780: 60S ribosomal protein L22-like [K02891]
* 118615734: 60S ribosomal protein L23a-like [K02893]
* 118624999: 60S ribosomal protein L23a-like [K02893]
* RPL23A (118634785): 60S ribosomal protein L23a isoform X1 [K02893]
* 118637570: 60S ribosomal protein L23a-like [K02893]
* 118620078: 60S ribosomal protein L23 [K02894]
* 118629560: LOW QUALITY PROTEIN: 60S ribosomal protein L23-like [K02894]
* 118633535: 60S ribosomal protein L23-like [K02894]
* RPL23 (118634101): 60S ribosomal protein L23 [K02894]
* 118640653: 60S ribosomal protein L23-like [K02894]
* RPL24 (118617209): 60S ribosomal protein L24 [K02896]
* RSL24D1 (118633453): probable ribosome biogenesis protein RLP24 [K02896]
* RPL26L1 (118616038): 60S ribosomal protein L26-like 1 [K02898]
* 118617131: 60S ribosomal protein L26-like [K02898]
* 118621635: 60S ribosomal protein L26-like [K02898]
* 118629338: 60S ribosomal protein L26-like 1 [K02898]
* 118629575: 60S ribosomal protein L26-like 1 [K02898]
* 118631090: 60S ribosomal protein L26-like [K02898]
* RPL26 (118634178): 60S ribosomal protein L26 [K02898]
* 118641952: 60S ribosomal protein L26 [K02898]
* RPL27A (118628509): 60S ribosomal protein L27a [K02900]
* 118636067: 60S ribosomal protein L27a-like [K02900]
* 118643832: 60S ribosomal protein L27a-like [K02900]
* 118617234: 60S ribosomal protein L27-like [K02901]
* 118627759: 60S ribosomal protein L27-like [K02901]
* 118629423: 60S ribosomal protein L27-like [K02901]
* 118630070: 60S ribosomal protein L27-like [K02901]
* 118634804: 60S ribosomal protein L27 [K02901]
* 118634805: 60S ribosomal protein L27 [K02901]
* 118641421: 60S ribosomal protein L27-like [K02901]
* 118622350: 60S ribosomal protein L28-like [K02903]
* 118625579: 60S ribosomal protein L28-like [K02903]
* RPL28 (118638929): 60S ribosomal protein L28 [K02903]
* 118641494: LOW QUALITY PROTEIN: 60S ribosomal protein L28-like [K02903]
* 118642662: 60S ribosomal protein L28-like [K02903]
* RPL29 (118633254): 60S ribosomal protein L29 [K02905]
* 118633560: LOW QUALITY PROTEIN: 60S ribosomal protein L29-like [K02905]
* 118626947: 60S ribosomal protein L30-like [K02908]
* 118628871: 60S ribosomal protein L30-like [K02908]
* RPL30 (118631800): 60S ribosomal protein L30 [K02908]
* 118635634: 60S ribosomal protein L30-like [K02908]
* 118642362: LOW QUALITY PROTEIN: 60S ribosomal protein L30-like [K02908]
* RPL31 (118630723): 60S ribosomal protein L31 [K02910]
* 118631061: 60S ribosomal protein L31-like [K02910]
* 118633539: 60S ribosomal protein L31-like [K02910]
* 118635355: LOW QUALITY PROTEIN: 60S ribosomal protein L31-like [K02910]
* 118636316: 60S ribosomal protein L31-like [K02910]
* 118618980: 60S ribosomal protein L32-like [K02912]
* 118620367: 60S ribosomal protein L32-like [K02912]
* 118621826: 60S ribosomal protein L32-like [K02912]
* 118623491: 60S ribosomal protein L32-like [K02912]
* 118624319: 60S ribosomal protein L32-like [K02912]
* 118624354: 60S ribosomal protein L32-like [K02912]
* 118627196: 60S ribosomal protein L32-like [K02912]
* 118628512: 60S ribosomal protein L32-like [K02912]
* 118630990: 60S ribosomal protein L32-like [K02912]
* 118631022: 60S ribosomal protein L32-like [K02912]
* 118631159: 60S ribosomal protein L32-like [K02912]
* RPL32 (118633134): 60S ribosomal protein L32 [K02912]
* 118634628: 60S ribosomal protein L32-like [K02912]
* 118634662: 60S ribosomal protein L32-like [K02912]
* 118639096: 60S ribosomal protein L32-like [K02912]
* 118639355: 60S ribosomal protein L32-like [K02912]
* 118643762: 60S ribosomal protein L32-like [K02912]
* 118643995: putative 60S ribosomal protein L32' [K02912]
* 118616447: 60S ribosomal protein L34-like [K02915]
* 118617720: 60S ribosomal protein L34-like [K02915]
* 118620163: 60S ribosomal protein L34-like [K02915]
* 118623881: 60S ribosomal protein L34-like [K02915]
* RPL34 (118635413): 60S ribosomal protein L34 [K02915]
* 118639154: 60S ribosomal protein L34-like [K02915]
* 118643979: 60S ribosomal protein L34-like [K02915]
* 118615996: 60S ribosomal protein L35a-like [K02917]
* RPL35A (118617264): 60S ribosomal protein L35a isoform X1 [K02917]
* 118618383: 60S ribosomal protein L35a-like [K02917]
* 118619014: 60S ribosomal protein L35a-like [K02917]
* 118622211: 60S ribosomal protein L35a-like [K02917]
* 118622732: 60S ribosomal protein L35a [K02917]
* 118625294: 60S ribosomal protein L35a-like [K02917]
* 118625973: 60S ribosomal protein L35a-like [K02917]
* 118626626: 60S ribosomal protein L35a-like [K02917]
* 118626663: 60S ribosomal protein L35a [K02917]
* 118626820: 60S ribosomal protein L35a-like [K02917]
* 118630786: 60S ribosomal protein L35a-like [K02917]
* 118635513: 60S ribosomal protein L35a-like [K02917]
* 118635950: 60S ribosomal protein L35a [K02917]
* 118638242: 60S ribosomal protein L35a-like [K02917]
* 118618182: 60S ribosomal protein L35-like [K02918]
* 118619229: 60S ribosomal protein L35-like [K02918]
* RPL35 (118630003): 60S ribosomal protein L35 [K02918]
* 118616372: 60S ribosomal protein L36-like [K02920]
* 118616936: 60S ribosomal protein L36-like [K02920]
* 118619005: 60S ribosomal protein L36-like [K02920]
* 118620197: 60S ribosomal protein L36-like [K02920]
* 118620883: 60S ribosomal protein L36-like [K02920]
* 118621765: 60S ribosomal protein L36-like [K02920]
* 118622924: 60S ribosomal protein L36-like [K02920]
* 118625393: 60S ribosomal protein L36-like [K02920]
* 118630276: 60S ribosomal protein L36-like [K02920]
* RPL36 (118644011): 60S ribosomal protein L36 [K02920]
* 118618162: 60S ribosomal protein L37a-like [K02921]
* 118620116: 60S ribosomal protein L37a-like [K02921]
* 118621869: LOW QUALITY PROTEIN: 60S ribosomal protein L37a-like [K02921]
* RPL37A (118625843): 60S ribosomal protein L37a [K02921]
* 118634700: 60S ribosomal protein L37a-like [K02921]
* 118636470: 60S ribosomal protein L37a-like [K02921]
* 118615892: 60S ribosomal protein L37-like [K02922]
* RPL37 (118641832): 60S ribosomal protein L37 [K02922]
* 118618147: 60S ribosomal protein L38-like [K02923]
* 118626698: 60S ribosomal protein L38-like [K02923]
* RPL38 (118634285): 60S ribosomal protein L38 [K02923]
* 118616821: 60S ribosomal protein L39-like [K02924]
* 118617724: 60S ribosomal protein L39-like [K02924]
* 118621978: 60S ribosomal protein L39-like [K02924]
* 118624418: 60S ribosomal protein L39-like [K02924]
* 118625854: 60S ribosomal protein L39-like [K02924]
* 118632446: 60S ribosomal protein L39-like [K02924]
* 118633890: 60S ribosomal protein L39-like [K02924]
* 118635565: 60S ribosomal protein L39-like [K02924]
* RPL39 (118635852): 60S ribosomal protein L39 [K02924]
* 118638666: 60S ribosomal protein L39-like [K02924]
* 118638667: 60S ribosomal protein L39-like [K02924]
* 118642785: 60S ribosomal protein L39-like [K02924]
* RPL3 (118624043): 60S ribosomal protein L3 [K02925]
* RPL3L (118642360): 60S ribosomal protein L3-like [K02925]
* 118617343: ubiquitin-like [K02927]
* 118623534: ubiquitin-60S ribosomal protein L40-like [K02927]
* 118623571: ubiquitin-like isoform X1 [K02927]
* 118626147: ubiquitin-60S ribosomal protein L40-like [K02927]
* 118626149: ubiquitin [K02927]
* 118627687: ubiquitin-like [K02927]
* 118631170: ubiquitin-60S ribosomal protein L40-like isoform X1 [K02927]
* 118631901: ubiquitin-60S ribosomal protein L40-like [K02927]
* RPL36AL (118625382): 60S ribosomal protein L36a-like [K02929]
* 118625757: 60S ribosomal protein L36a-like [K02929]
* 118628385: 60S ribosomal protein L36a-like [K02929]
* 118634646: 60S ribosomal protein L36a-like [K02929]
* 118635940: 60S ribosomal protein L36a-like [K02929]
* 118626087: 60S ribosomal protein L4-like [K02930]
* RPL4 (118638799): 60S ribosomal protein L4 [K02930]
* RPL5 (118626321): 60S ribosomal protein L5 isoform X1 [K02932]
* 118615896: 60S ribosomal protein L6-like [K02934]
* 118621757: 60S ribosomal protein L6-like [K02934]
* 118622638: 60S ribosomal protein L6-like [K02934]
* 118622791: 60S ribosomal protein L6-like [K02934]
* 118631373: 60S ribosomal protein L6-like [K02934]
* 118632495: 60S ribosomal protein L6-like [K02934]
* 118634777: 60S ribosomal protein L6-like [K02934]
* 118635750: 60S ribosomal protein L6-like [K02934]
* 118636275: 60S ribosomal protein L6-like [K02934]
* 118636312: 60S ribosomal protein L6-like [K02934]
* RPL6 (118640232): 60S ribosomal protein L6 [K02934]
* 118616121: 60S ribosomal protein L7a-like [K02936]
* 118629085: LOW QUALITY PROTEIN: 60S ribosomal protein L7a-like [K02936]
* RPL7A (118630032): 60S ribosomal protein L7a [K02936]
* 118618929: 60S ribosomal protein L7-like [K02937]
* 118626126: 60S ribosomal protein L7-like [K02937]
* 118630902: 60S ribosomal protein L7-like [K02937]
* 118630998: 60S ribosomal protein L7-like [K02937]
* RPL7 (118631738): 60S ribosomal protein L7 [K02937]
* 118642906: 60S ribosomal protein L7 [K02937]
* 118637216: 60S ribosomal protein L8-like [K02938]
* RPL8 (118643326): 60S ribosomal protein L8 [K02938]
* RPL9 (118617819): 60S ribosomal protein L9 [K02940]
* 118622910: 60S ribosomal protein L9-like [K02940]
* 118625634: 60S ribosomal protein L9-like [K02940]
* 118626155: 60S ribosomal protein L9-like [K02940]
* 118629037: 60S ribosomal protein L9-like [K02940]
* 118635482: 60S ribosomal protein L9-like [K02940]
* 118640272: 60S ribosomal protein L9-like [K02940]
* 118641452: 60S ribosomal protein L9-like [K02940]
* 118643865: 60S ribosomal protein L9-like [K02940]
* 118643918: 60S ribosomal protein L9-like [K02940]
* 118626814: 60S acidic ribosomal protein P0-like [K02941]
* RPLP0 (118640168): 60S acidic ribosomal protein P0 [K02941]
* 118624374: LOW QUALITY PROTEIN: 60S acidic ribosomal protein P1-like [K02942]
* 118629939: 60S acidic ribosomal protein P1-like [K02942]
* RPLP1 (118634561): 60S acidic ribosomal protein P1 [K02942]
* 118641474: 60S acidic ribosomal protein P1-like [K02942]
* RPLP2 (118643172): 60S acidic ribosomal protein P2 isoform X1 [K02943]
* 118620948: 40S ribosomal protein S10 [K02947]
* 118630467: 40S ribosomal protein S10-like [K02947]
* RPS11 (118639217): 40S ribosomal protein S11 [K02949]
* 118616967: 40S ribosomal protein S12-like [K02951]
* 118617409: 40S ribosomal protein S12-like [K02951]
* 118619089: 40S ribosomal protein S12-like [K02951]
* RPS12 (118621944): 40S ribosomal protein S12 [K02951]
* 118624109: 40S ribosomal protein S12-like [K02951]
* 118635929: 40S ribosomal protein S12-like [K02951]
* 118618632: 40S ribosomal protein S13 [K02953]
* 118618786: 40S ribosomal protein S13-like [K02953]
* 118618804: 40S ribosomal protein S13-like [K02953]
* RPS13 (118628877): 40S ribosomal protein S13 [K02953]
* RPS14 (118616370): 40S ribosomal protein S14 [K02955]
* 118629570: 40S ribosomal protein S14-like [K02955]
* 118619595: 40S ribosomal protein S15a-like [K02957]
* 118620949: 40S ribosomal protein S15a-like [K02957]
* 118627600: 40S ribosomal protein S15a-like [K02957]
* 118638729: 40S ribosomal protein S15a-like [K02957]
* RPS15A (118641425): 40S ribosomal protein S15a [K02957]
* RPS15 (118616209): 40S ribosomal protein S15 [K02958]
* 118620768: 40S ribosomal protein S15-like [K02958]
* RPS16 (118638709): 40S ribosomal protein S16 [K02960]
* 118625788: 40S ribosomal protein S17-like [K02962]
* RPS17 (118640895): 40S ribosomal protein S17 [K02962]
* RPS18 (118621720): 40S ribosomal protein S18 [K02964]
* 118622798: 40S ribosomal protein S19-like [K02966]
* 118622975: LOW QUALITY PROTEIN: 40S ribosomal protein S19-like [K02966]
* 118625795: 40S ribosomal protein S19-like [K02966]
* RPS19 (118638858): 40S ribosomal protein S19 [K02966]
* 118616994: 40S ribosomal protein S20-like [K02969]
* RPS20 (118631584): 40S ribosomal protein S20 [K02969]
* 118633352: LOW QUALITY PROTEIN: 40S ribosomal protein S20-like [K02969]
* 118616467: 40S ribosomal protein S21-like [K02971]
* RPS21 (118618947): 40S ribosomal protein S21 [K02971]
* 118625787: 40S ribosomal protein S21-like [K02971]
* 118624598: LOW QUALITY PROTEIN: 40S ribosomal protein S23-like [K02973]
* 118636441: 40S ribosomal protein S23-like [K02973]
* RPS23 (118642259): 40S ribosomal protein S23 [K02973]
* 118615416: 40S ribosomal protein S24-like [K02974]
* 118621669: 40S ribosomal protein S24-like [K02974]
* 118625055: LOW QUALITY PROTEIN: 40S ribosomal protein S24-like [K02974]
* 118630108: 40S ribosomal protein S24-like [K02974]
* RPS24 (118632480): 40S ribosomal protein S24 isoform X1 [K02974]
* 118626670: 40S ribosomal protein S25 [K02975]
* RPS25 (118628883): 40S ribosomal protein S25 [K02975]
* 118631370: 40S ribosomal protein S25-like [K02975]
* 118636538: 40S ribosomal protein S25-like [K02975]
* 118615900: 40S ribosomal protein S26-like [K02976]
* RPS26 (118623997): 40S ribosomal protein S26 [K02976]
* 118627901: 40S ribosomal protein S26-like [K02976]
* 118623566: ubiquitin-40S ribosomal protein S27a-like [K02977]
* RPS27A (118630702): ubiquitin-40S ribosomal protein S27a [K02977]
* 118641724: ubiquitin-like [K02977]
* RPS27L (118615740): 40S ribosomal protein S27-like [K02978]
* 118625500: 40S ribosomal protein S27-like [K02978]
* 118626853: 40S ribosomal protein S27-like [K02978]
* 118628735: 40S ribosomal protein S27-like [K02978]
* 118629808: 40S ribosomal protein S27-like [K02978]
* 118630904: 40S ribosomal protein S27-like [K02978]
* 118632651: 40S ribosomal protein S27-like [K02978]
* 118634345: 40S ribosomal protein S27-like [K02978]
* RPS27 (118637317): 40S ribosomal protein S27 [K02978]
* 118641751: 40S ribosomal protein S27-like [K02978]
* 118642470: 40S ribosomal protein S27-like [K02978]
* RPS28 (118615998): 40S ribosomal protein S28 [K02979]
* 118624332: 40S ribosomal protein S28-like [K02979]
* 118620020: 40S ribosomal protein S29-like [K02980]
* 118622309: 40S ribosomal protein S29-like [K02980]
* 118624638: 40S ribosomal protein S29-like [K02980]
* 118636070: 40S ribosomal protein S29-like [K02980]
* 118636535: 40S ribosomal protein S29-like [K02980]
* RPS29 (118638314): 40S ribosomal protein S29 [K02980]
* 118641366: 40S ribosomal protein S29-like [K02980]
* 118641447: 40S ribosomal protein S29-like [K02980]
* 118617405: LOW QUALITY PROTEIN: 40S ribosomal protein S2-like [K02981]
* 118623312: 40S ribosomal protein S2-like [K02981]
* RPS2 (118642382): 40S ribosomal protein S2 [K02981]
* FAU (118628126): ubiquitin-like protein fubi and ribosomal protein S30 [K02983]
* 118637662: ubiquitin-like protein FUBI [K02983]
* RPS3A (118616051): 40S ribosomal protein S3a [K02984]
* 118617397: 40S ribosomal protein S3a-like [K02984]
* 118617432: LOW QUALITY PROTEIN: 40S ribosomal protein S3a-like [K02984]
* 118621289: 40S ribosomal protein S3a-like [K02984]
* 118621710: 40S ribosomal protein S3a-like [K02984]
* 118624318: 40S ribosomal protein S3a-like [K02984]
* 118625040: 40S ribosomal protein S3a-like [K02984]
* 118625686: 40S ribosomal protein S3a-like [K02984]
* 118634070: 40S ribosomal protein S3a-like [K02984]
* 118635970: 40S ribosomal protein S3a-like [K02984]
* 118639872: 40S ribosomal protein S3a-like [K02984]
* RPS3 (118628397): 40S ribosomal protein S3 [K02985]
* 118630739: 40S ribosomal protein S3-like [K02985]
* 118619910: 40S ribosomal protein S4 [K02987]
* 118623211: LOW QUALITY PROTEIN: 40S ribosomal protein S4-like [K02987]
* RPS4X (118635952): 40S ribosomal protein S4, X isoform [K02987]
* RPS5 (118638232): 40S ribosomal protein S5 [K02989]
* RPS6 (118629558): 40S ribosomal protein S6 [K02991]
* 118632909: 40S ribosomal protein S6-like [K02991]
* 118634553: 40S ribosomal protein S6-like [K02991]
* 118641681: 40S ribosomal protein S6-like [K02991]
* 118642003: 40S ribosomal protein S6-like [K02991]
* 118629280: 40S ribosomal protein S7-like [K02993]
* RPS7 (118630731): 40S ribosomal protein S7 [K02993]
* 118620090: LOW QUALITY PROTEIN: 40S ribosomal protein S8-like [K02995]
* RPS8 (118626720): 40S ribosomal protein S8 [K02995]
* RPS9 (118639342): 40S ribosomal protein S9 [K02997]
* 118632334: LOW QUALITY PROTEIN: 40S ribosomal protein SA-like [K02998]
* RPSA (118633297): 40S ribosomal protein SA [K02998]
* TNF (118621647): tumor necrosis factor [K03156]
* TNFRSF1A (118623904): tumor necrosis factor receptor superfamily member 1A [K03158]
* TRAF3 (118633499): TNF receptor-associated factor 3 isoform X1 [K03174]
* TRAF6 (118628151): TNF receptor-associated factor 6 isoform X1 [K03175; EC 2.3.2.27]
* VWF (118623334): von Willebrand factor [K03900]
* FGA (118616349): fibrinogen alpha chain [K03903]
* FGB (118615871): fibrinogen beta chain isoform X1 [K03904]
* FGG (118615860): fibrinogen gamma chain isoform X1 [K03905]
* 118640649: coagulation factor XIII B chain-like [K03906]
* F13A1 (118626874): coagulation factor XIII A chain [K03917; EC 2.3.2.13]
* C1QA (118626712): complement C1q subcomponent subunit A [K03986]
* C1QB (118626897): complement C1q subcomponent subunit B [K03987]
* C1QC (118626684): complement C1q subcomponent subunit C [K03988]
* 118621124: complement C4-B-like [K03989]
* C3 (118615878): complement C3 [K03990]
* 118632571: mannose-binding protein A-like [K03991]
* MBL2 (118632727): LOW QUALITY PROTEIN: mannose-binding protein C [K03991]
* MASP1 (118617162): mannan-binding lectin serine protease 1 isoform X1 [K03992; EC 3.4.21.-]
* MASP2 (118626289): mannan-binding lectin serine protease 2 [K03993; EC 3.4.21.104]
* C5 (118629732): complement C5 [K03994]
* C6 (118641548): complement component C6 [K03995]
* C7 (118641550): complement component C7 [K03996]
* C8A (118627095): complement component C8 alpha chain [K03997]
* C8B (118626950): complement component C8 beta chain [K03998]
* C8G (118630123): complement component C8 gamma chain [K03999]
* C9 (118641556): complement component C9 [K04000]
* C3AR1 (118623616): C3a anaphylatoxin chemotactic receptor [K04009]
* C5AR1 (118639243): C5a anaphylatoxin chemotactic receptor 1 [K04010]
* AGTR1 (118617533): type-1 angiotensin II receptor [K04166]
* MAS1 (118622001): proto-oncogene Mas [K04303]
* EGFR (118620077): epidermal growth factor receptor [K04361; EC 2.7.10.1]
* MAPK1 (118640210): mitogen-activated protein kinase 1 [K04371; EC 2.7.11.24]
* MAPK3 (118642307): mitogen-activated protein kinase 3 isoform X1 [K04371; EC 2.7.11.24]
* FOS (118618599): proto-oncogene c-Fos [K04379]
* TAB2 (118620813): TGF-beta-activated kinase 1 and MAP3K7-binding protein 2 [K04404]
* MAP3K7 (118621083): mitogen-activated protein kinase kinase kinase 7 isoform X1 [K04427; EC 2.7.11.25]
* MAPK9 (118615122): mitogen-activated protein kinase 9 isoform X1 [K04440; EC 2.7.11.24]
* MAPK8 (118632456): mitogen-activated protein kinase 8 isoform X1 [K04440; EC 2.7.11.24]
* MAPK10 (118642157): mitogen-activated protein kinase 10 isoform X1 [K04440; EC 2.7.11.24]
* MAPK13 (118621004): mitogen-activated protein kinase 13 [K04441; EC 2.7.11.24]
* MAPK14 (118621005): mitogen-activated protein kinase 14 isoform X1 [K04441; EC 2.7.11.24]
* MAPK12 (118641186): mitogen-activated protein kinase 12 [K04441; EC 2.7.11.24]
* MAPK11 (118641187): mitogen-activated protein kinase 11 [K04441; EC 2.7.11.24]
* JUN (118627223): transcription factor AP-1 [K04448]
* CHUK (118632312): inhibitor of nuclear factor kappa-B kinase subunit alpha isoform X1 [K04467; EC 2.7.11.10]
* IL1B (118630740): interleukin-1 beta [K04519]
* STAT3 (118634787): signal transducer and activator of transcription 3 isoform X1 [K04692]
* IRF9 (118631124): interferon regulatory factor 9 isoform X1 [K04693]
* MYD88 (118633334): myeloid differentiation primary response protein MyD88 [K04729]
* IRAK1 (118636423): interleukin-1 receptor-associated kinase 1 [K04730; EC 2.7.11.1]
* IRAK4 (118624132): interleukin-1 receptor-associated kinase 4 isoform X1 [K04733; EC 2.7.11.1]
* NFKBIA (118617230): NF-kappa-B inhibitor alpha [K04734]
* RELA (118628367): transcription factor p65 [K04735]
* IL6R (118637082): interleukin-6 receptor subunit alpha isoform X1 [K05055]
* IL6ST (118642413): interleukin-6 receptor subunit beta [K05060]
* IFNAR1 (118617107): interferon alpha/beta receptor 1 isoform X1 [K05130]
* IFNAR2 (118617288): interferon alpha/beta receptor 2 [K05131]
* TLR3 (118622536): toll-like receptor 3 [K05401]
* TLR7 (118636314): toll-like receptor 7 isoform X1 [K05404]
* IL6 (118620458): interleukin-6 isoform X1 [K05405]
* IL12A (118617678): interleukin-12 subunit alpha [K05406]
* TBK1 (118624185): serine/threonine-protein kinase TBK1 isoform X1 [K05410; EC 2.7.11.10]
* IRF3 (118639395): interferon regulatory factor 3 isoform X1 [K05411]
* 118629333: interferon omega-1-like [K05414]
* 118629850: interferon alpha-14-like [K05414]
* IFNB1 (118629329): interferon beta [K05415]
* CSF3 (118634776): LOW QUALITY PROTEIN: granulocyte colony-stimulating factor [K05423]
* IL12B (118615760): interleukin-12 subunit beta [K05425]
* CSF2 (118615980): granulocyte-macrophage colony-stimulating factor [K05427]
* IL2 (118643998): interleukin-2 [K05429]
* SYK (118641349): tyrosine-protein kinase SYK [K05855; EC 2.7.10.2]
* PLCG2 (118639621): 1-phosphatidylinositol 4,5-bisphosphate phosphodiesterase gamma-2 [K05859; EC 3.1.4.11]
* ADAM17 (118630463): disintegrin and metalloproteinase domain-containing protein 17 isoform X1 [K06059; EC 3.4.24.86]
* 118637096: low affinity immunoglobulin gamma Fc region receptor III-like isoform X1 [K06472]
* 118636936: selectin, platelet [K06496]
* NRP1 (118620162): neuropilin 1 [K06724]
* IKBKB (118622317): inhibitor of nuclear factor kappa-B kinase subunit beta isoform X1 [K07209; EC 2.7.11.10]
* IKBKG (118635619): NF-kappa-B essential modulator isoform X1 [K07210]
* IKBKE (118637482): inhibitor of nuclear factor kappa-B kinase subunit epsilon [K07211; EC 2.7.11.10]
* HBEGF (118615761): proheparin-binding EGF-like growth factor [K08523]
* TMPRSS2 (118617278): transmembrane protease serine 2 [K09633; EC 3.4.21.122]
* ACE2 (118636490): angiotensin-converting enzyme 2 isoform X1 [K09708; EC 3.4.17.23]
* 118626319: C-X-C motif chemokine 15-like [K10030]
* 118636257: interleukin-8-like [K10030]
* CXCL8 (118643469): interleukin-8 [K10030]
* TLR2 (118616119): toll-like receptor 2 [K10159]
* TLR4 (118629497): toll-like receptor 4 isoform X1 [K10160]
* TLR8 (118636426): toll-like receptor 8 [K10170]
* JAK1 (118626049): tyrosine-protein kinase JAK1 [K11217; EC 2.7.10.2]
* TYK2 (118615353): non-receptor tyrosine-protein kinase TYK2 isoform X1 [K11219; EC 2.7.10.2]
* STAT1 (118625659): signal transducer and activator of transcription 1-alpha/beta isoform X1 [K11220]
* STAT2 (118623876): signal transducer and activator of transcription 2 isoform X1 [K11221]
* ISG15 (118643403): ubiquitin cross-reactive protein [K12159]
* RIGI (118629855): antiviral innate immune response receptor RIG-I [K12646; EC 5.6.2.6]
* IFIH1 (118625298): interferon-induced helicase C domain-containing protein 1 [K12647; EC 5.6.2.6]
* MAVS (118618558): mitochondrial antiviral-signaling protein [K12648]
* STING1 (118616346): stimulator of interferon genes protein [K12654]
* CXCL10 (118618117): C-X-C motif chemokine 10 [K12671]
* ADAR (118637050): double-stranded RNA-specific adenosine deaminase isoform X1 [K12968; EC 3.5.4.37]
* 118635736: 2'-5'-oligoadenylate synthase 1-like [K14216; EC 2.7.7.84]
* OAS3 (118639793): 2'-5'-oligoadenylate synthase 3 isoform X1 [K14216; EC 2.7.7.84]
* OAS2 (118640393): 2'-5'-oligoadenylate synthase 2 [K14216; EC 2.7.7.84]
* OAS1 (118640394): LOW QUALITY PROTEIN: 2'-5'-oligoadenylate synthase 1 [K14216; EC 2.7.7.84]
* 118634634: C-C motif chemokine 2-like [K14624]
* MX1 (118617087): interferon-induced GTP-binding protein Mx1 [K14754]
* MX2 (118617114): interferon-induced GTP-binding protein Mx2 [K14754]
* EIF2AK2 (118630454): interferon-induced, double-stranded RNA-activated protein kinase [K16195; EC 2.7.11.1]
* CGAS (118621468): cyclic GMP-AMP synthase [K17834; EC 2.7.7.86]
* PRKCB (118641370): protein kinase C beta type isoform X1 [K19662; EC 2.7.11.13]
* PRKCG (118638191): protein kinase C gamma type [K19663; EC 2.7.11.13]
* CYBB (118635805): cytochrome b-245 heavy chain [K21421; EC 1.-.-.-]
